A KEGG organism pathway
Organism: Microvirgula aerodenitrificans (Prokaryotes > Bacteria > Betaproteobacteria > Microvirgula)
Genes are placed on KEGG's reference pathway by orthology. The organism may not use every step.

## Genes
  DAI18_10665: DNA polymerase III subunit epsilon [K02342; EC 2.7.7.7]
  DAI18_10940: 3'-5' exonuclease [K02342; EC 2.7.7.7]
  DAI18_11665: DNA polymerase III subunit epsilon [K02342; EC 2.7.7.7]
  DAI18_02250: ethanolamine utilization protein [K02342; EC 2.7.7.7]
  DAI18_13275: DNA polymerase III subunit alpha [K02337; EC 2.7.7.7]
  DAI18_11380: DNA polymerase III subunit gamma/tau [K02343; EC 2.7.7.7]
  holB (DAI18_03200): DNA polymerase III subunit delta' [K02341; EC 2.7.7.7]
  DAI18_07505: DNA polymerase III subunit delta [K02340; EC 2.7.7.7]
  DAI18_14235: DNA polymerase III subunit chi [K02339; EC 2.7.7.7]
  DAI18_06885: DNA polymerase III subunit beta [K02338; EC 2.7.7.7]
  DAI18_16990: replicative DNA helicase [K02314; EC 5.6.2.3]
  DAI18_17775: replicative DNA helicase [K02314; EC 5.6.2.3]
  DAI18_04350: DNA primase [K02316; EC 2.7.7.101]
  DAI18_18420: single-stranded DNA-binding protein [K03111]
  DAI18_10660: ribonuclease HI [K03469; EC 3.1.26.4]
  DAI18_01995: ribonuclease HII [K03470; EC 3.1.26.4]
  DAI18_08470: DNA polymerase I [K02335; EC 2.7.7.7]
  ligA (DAI18_02825): DNA ligase [K01972; EC 6.5.1.2]

Name of this pathway: DNA replication - Microvirgula aerodenitrificans
KEGG pathway maer03030
Class: Genetic Information Processing > Replication and repair
